Organism: Actinomadura mexicana. Proteins placed by automatic annotation (unreviewed entries).

Other members. Genes: SAMN06265355_102707 (A0A238W4W4)

Pathway: methylamine degradation (one-carbon metabolism) in Actinomadura mexicana.
